Organism: Crotalus adamanteus. Proteins placed by automatic annotation (unreviewed entries).

Sub-pathway: L-homocysteine from S-adenosyl-L-homocysteine
Step 1 of 1: adenosylhomocysteinase (EC 3.13.2.1). Genes: J3RYC8, J3S476, A0A0F7ZCQ6
  S-adenosyl-L-homocysteine + H2O = L-homocysteine + adenosine [RHEA:21708]

Pathway: L-homocysteine biosynthesis (amino-acid biosynthesis) in Crotalus adamanteus.
